Protein translocation > nucleus > nucleocytoplasmic transport > cargo receptor activities > import karyopherin (IMB5)
Chara braunii, MapMan bin assignment (PLAZA 5.0)

Identifier: 23.5.1.2.6
Parent bin: Protein translocation > nucleus > nucleocytoplasmic transport > cargo receptor activities

Genes assigned to this bin (2):
- CBR_g22326
- CBR_g23906
